Organism: Hoylesella loescheii DSM 19665 = JCM 12249 = ATCC 15930. Proteins placed by automatic annotation (unreviewed entries).

Other members. Genes: lspA (HMPREF1991_00251, A0A069QNT7)

Pathway: lipoprotein biosynthesis (signal peptide cleavage) (protein modification) in Hoylesella loescheii DSM 19665 = JCM 12249 = ATCC 15930.
